# Citrate cycle (TCA cycle) - Rathayibacter toxicus WAC3373
KEGG pathway rtc00020
Organism: Rathayibacter toxicus WAC3373 (Prokaryotes > Bacteria > Actinomycetota > Rathayibacter)
Genes are placed on KEGG's reference pathway by orthology. The organism may not use every step.
Class: Metabolism > Carbohydrate metabolism

The citrate cycle (TCA cycle, Krebs cycle) is an important aerobic pathway for the final steps of the oxidation of carbohydrates and fatty acids. The cycle starts with acetyl-CoA, the activated form of acetate, derived from glycolysis and pyruvate oxidation for carbohydrates and from beta oxidation of fatty acids. The two-carbon acetyl group in acetyl-CoA is transferred to the four-carbon compound of oxaloacetate to form the six-carbon compound of citrate. In a series of reactions two carbons in citrate are oxidized to CO2 and the reaction pathway supplies NADH for use in the oxidative phosphorylation and other metabolic processes. The pathway also supplies important precursor metabolites including 2-oxoglutarate. At the end of the cycle the remaining four-carbon part is transformed back to oxaloacetate. According to the genome sequence data, many organisms seem to lack genes for the full cycle, but contain genes for specific segments.

[Citrate cycle (TCA cycle, Krebs cycle) (module M00009, complete in this genome)]
1) Acetyl-CoA + Oxaloacetate <=> Citrate. Citrate + CoA <=> Acetyl-CoA + H2O + Oxaloacetate (R00351, EC 2.3.3.1). Catalysed by citrate synthase: APU90_08980.
2) Citrate <=> Isocitrate. Citrate <=> cis-Aconitate + H2O (R01325, EC 4.2.1.3). Catalysed by aconitate hydratase: acnA (APU90_00180). Then: Isocitrate <=> cis-Aconitate + H2O (R01900, EC 4.2.1.3). Catalysed by aconitate hydratase: acnA. Alternatively: Citrate <=> Isocitrate (R01324, EC 4.2.1.3). Catalysed by aconitate hydratase: acnA.
3) Isocitrate => 2-Oxoglutarate. Isocitrate + NADP+ <=> Oxalosuccinate + NADPH + H+ (R01899, EC 1.1.1.42). Catalysed by isocitrate dehydrogenase: APU90_03365. Then: Oxalosuccinate <=> 2-Oxoglutarate + CO2 (R00268, EC 1.1.1.42). Catalysed by isocitrate dehydrogenase: APU90_03365. Alternatively: Isocitrate + NADP+ <=> 2-Oxoglutarate + CO2 + NADPH + H+ (R00267, EC 1.1.1.42). Catalysed by isocitrate dehydrogenase: APU90_03365.
4) 2-Oxoglutarate + Enzyme N6-(lipoyl)lysine => [Dihydrolipoyllysine-residue succinyltransferase] S-succinyldihydrolipoyllysine. 2-Oxoglutarate + Thiamin diphosphate <=> 3-Carboxy-1-hydroxypropyl-ThPP + CO2 (R00621, EC 1.2.4.2). Catalysed by multifunctional 2-oxoglutarate metabolism enzyme: kgd (APU90_08600). Then: 3-Carboxy-1-hydroxypropyl-ThPP + Enzyme N6-(lipoyl)lysine <=> [Dihydrolipoyllysine-residue succinyltransferase] S-succinyldihydrolipoyllysine + Thiamin diphosphate (R03316, EC 1.2.4.2). Catalysed by multifunctional 2-oxoglutarate metabolism enzyme: kgd. Alternatively: 2-Oxoglutarate + Enzyme N6-(lipoyl)lysine <=> [Dihydrolipoyllysine-residue succinyltransferase] S-succinyldihydrolipoyllysine + CO2 (R01700, EC 1.2.4.2). Catalysed by multifunctional 2-oxoglutarate metabolism enzyme: kgd.
5) [Dihydrolipoyllysine-residue succinyltransferase] S-succinyldihydrolipoyllysine <=> Succinyl-CoA + Enzyme N6-(dihydrolipoyl)lysine. Succinyl-CoA + Enzyme N6-(dihydrolipoyl)lysine <=> CoA + [Dihydrolipoyllysine-residue succinyltransferase] S-succinyldihydrolipoyllysine (R02570, EC 2.3.1.61). Catalysed by multifunctional 2-oxoglutarate metabolism enzyme: kgd.
6) Enzyme N6-(dihydrolipoyl)lysine <=> Enzyme N6-(lipoyl)lysine. Enzyme N6-(dihydrolipoyl)lysine + NAD+ <=> Enzyme N6-(lipoyl)lysine + NADH + H+ (R07618, EC 1.8.1.4). Catalysed by dihydrolipoyl dehydrogenase: APU90_00260, APU90_05990.
7) Succinyl-CoA <=> Succinate. ATP + Succinate + CoA <=> ADP + Orthophosphate + Succinyl-CoA (R00405, EC 6.2.1.5). Catalysed by succinyl-CoA synthetase alpha subunit: APU90_03390; succinyl-CoA synthetase beta subunit: APU90_03395.
8) Succinate <=> Fumarate. Quinone + Succinate <=> Hydroquinone + Fumarate (R02164, EC 1.3.5.1). Catalysed by succinate dehydrogenase flavoprotein subunit: APU90_08050; succinate dehydrogenase iron-sulfur subunit: APU90_08045; succinate dehydrogenase cytochrome b subunit: APU90_08060; succinate dehydrogenase membrane anchor subunit: APU90_08055.
9) Fumarate <=> (S)-Malate. (S)-Malate <=> Fumarate + H2O (R01082, EC 4.2.1.2). Catalysed by fumarate hydratase, class II: aspA (APU90_08790).
10) (S)-Malate => Oxaloacetate. (S)-Malate + Quinone <=> Oxaloacetate + Hydroquinone (R00361, EC 1.1.5.4). Catalysed by malate dehydrogenase (quinone): APU90_07630.

[Pyruvate oxidation, pyruvate => acetyl-CoA (module M00307, complete in this genome)]
1) Pyruvate + Thiamin diphosphate => 2-(alpha-Hydroxyethyl)thiamine diphosphate. Pyruvate + Thiamin diphosphate <=> 2-(alpha-Hydroxyethyl)thiamine diphosphate + CO2 (R00014, EC 1.2.4.1). Catalysed by pyruvate dehydrogenase E1 component: APU90_01065.
2) 2-(alpha-Hydroxyethyl)thiamine diphosphate + Enzyme N6-(lipoyl)lysine <=> [Dihydrolipoyllysine-residue acetyltransferase] S-acetyldihydrolipoyllysine + Thiamin diphosphate (R03270, EC 1.2.4.1). Catalysed by pyruvate dehydrogenase E1 component: APU90_01065.
3) [Dihydrolipoyllysine-residue acetyltransferase] S-acetyldihydrolipoyllysine <=> Acetyl-CoA + Enzyme N6-(dihydrolipoyl)lysine. Acetyl-CoA + Enzyme N6-(dihydrolipoyl)lysine <=> CoA + [Dihydrolipoyllysine-residue acetyltransferase] S-acetyldihydrolipoyllysine (R02569, EC 2.3.1.12). Catalysed by pyruvate dehydrogenase E2 component (dihydrolipoyllysine-residue acetyltransferase): APU90_00265.
* Alternative to steps 1-3: Pyruvate => Acetyl-CoA. Pyruvate + CoA + NAD+ <=> Acetyl-CoA + CO2 + NADH + H+ (R00209, EC 1.2.1.104). Catalysed by pyruvate dehydrogenase E1 component: APU90_01065; dihydrolipoyl dehydrogenase: APU90_00260, APU90_05990; pyruvate dehydrogenase E2 component (dihydrolipoyllysine-residue acetyltransferase): APU90_00265.
4) Enzyme N6-(dihydrolipoyl)lysine <=> Enzyme N6-(lipoyl)lysine. Reaction R07618 (APU90_00260, APU90_05990), as in step 6 of module M00009.

[Further reactions]
* Oxaloacetate => Phosphoenolpyruvate. GTP + Oxaloacetate <=> GDP + Phosphoenolpyruvate + CO2 (R00431, EC 4.1.1.32). Catalysed by phosphoenolpyruvate carboxykinase (GTP): APU90_07975.
* Oxaloacetate => Phosphoenolpyruvate. ITP + Oxaloacetate <=> IDP + Phosphoenolpyruvate + CO2 (R00726, EC 4.1.1.32). Catalysed by phosphoenolpyruvate carboxykinase (GTP): APU90_07975.

[Compounds on the reference map, across all species]
Pyruvate; Acetyl-CoA; 2-Oxoglutarate; Oxaloacetate; Succinate; Thiamin diphosphate; Phosphoenolpyruvate; Succinyl-CoA; Fumarate; (S)-Malate; Citrate; Isocitrate; cis-Aconitate; 2-(alpha-Hydroxyethyl)thiamine diphosphate; Oxalosuccinate; 3-Carboxy-1-hydroxypropyl-ThPP; Enzyme N6-(lipoyl)lysine; Enzyme N6-(dihydrolipoyl)lysine; [Dihydrolipoyllysine-residue succinyltransferase] S-succinyldihydrolipoyllysine; [Dihydrolipoyllysine-residue acetyltransferase] S-acetyldihydrolipoyllysine

[Modules complete in this genome]
* Citrate cycle, first carbon oxidation, oxaloacetate => 2-oxoglutarate (M00010)
* Citrate cycle, second carbon oxidation, 2-oxoglutarate => oxaloacetate (M00011)
* Gluconeogenesis, oxaloacetate => fructose-6P (M00003)
* Citrate cycle (TCA cycle, Krebs cycle) (M00009)
* Pyruvate oxidation, pyruvate => acetyl-CoA (M00307)

[Related pathways]
* Glycolysis / Gluconeogenesis; Ascorbate and aldarate metabolism; Fatty acid biosynthesis; Fatty acid degradation; Oxidative phosphorylation; Arginine biosynthesis; Alanine, aspartate and glutamate metabolism; Valine, leucine and isoleucine degradation; Tyrosine metabolism; D-Amino acid metabolism; Glyoxylate and dicarboxylate metabolism
